Organism: Sequoiadendron giganteum
Source: MapMan bin assignment (PLAZA 5.0)

Genes assigned to this bin (9):
SEGI_01353 SEGI_04015 SEGI_08856 SEGI_16674 SEGI_20549 SEGI_26659 SEGI_27420 SEGI_30855 SEGI_33886

MapMan bin: Vesicle trafficking > post-Golgi trafficking > coat protein recruiting > ARF-GTPase
Identifier: 22.3.2.1
Parent bin: Vesicle trafficking > post-Golgi trafficking > coat protein recruiting
